# Staphylococcus aureus KUH140013

Carbohydrate-active enzymes of this genome, by CAZy family (locus or protein name [GenBank protein]).
Taxonomy ID: 1280
Lineage: cellular organisms; Bacteria; Bacillati; Bacillota; Bacilli; Caryophanales; Staphylococcaceae; Staphylococcus
Glycoside Hydrolases (GH) in 13 proteins; GlycosylTransferases (GT) in 22 proteins; Polysaccharide Lyases (PL) in 1 proteins; Carbohydrate Esterases (CE) in 2 proteins; Carbohydrate-Binding Modules (CBM) in 6 proteins

GH1
  KUH140013_2425 (LacG) [BBN26318.1]
  KUH140013_1681 (BglA) [BBN25577.1]
GH13
  KUH140013_0489 (MalA) [BBN24410.1]
  KUH140013_1475 (TreC) [BBN25372.1]
GH32
  KUH140013_2585 (ScrB) [BBN26464.1]
GH73
  KUH140013_1979 [BBN25873.1]
  KUH140013_0235 [BBN24156.1]
  KUH140013_2314 (LytA) [BBN26208.1]
  KUH140013_0944 (AtL) [BBN24864.1]
GH170
  KUH140013_1750 [BBN25646.1]
GHnc
  KUH140013_2527 (SceD) [BBN26411.1]
  KUH140013_0013 [BBN23974.1]
  KUH140013_2052 (IsaA) [BBN25946.1]
GT2
  KUH140013_1689 [BBN25585.1]
  KUH140013_1957 (IcaA) [BBN25851.1]
  KUH140013_1221 [BBN25137.1]
  KUH140013_1284 (TagX) [BBN25200.1]
  KUH140013_2058 [BBN25952.1]
GT4
  KUH140013_0961 [BBN24881.1]
  KUH140013_1779 (Cap5L) [BBN25675.1]
  KUH140013_1367 [BBN25283.1]
  KUH140013_1812 [BBN25708.1]
  KUH140013_1975 [BBN25869.1]
  KUH140013_0538 [BBN24459.1]
  KUH140013_1366 [BBN25282.1]
  KUH140013_1782 [BBN25678.1]
GT8
  KUH140013_1976 [BBN25870.1]
GT26
  KUH140013_1288 (WecG) [BBN25204.1]
GT28
  KUH140013_0981 (YpfP) [BBN24899.1]
  KUH140013_0578 (MurG) [BBN24499.1]
GT51
  KUH140013_0546 (Pbp2) [BBN24467.1]
  KUH140013_0280 (MrcB) [BBN24201.1]
  KUH140013_0098 (SgtB) [BBN24059.1]
GT119
  KUH140013_0886 (FtsW) [BBN24806.1]
  KUH140013_2538 [BBN26422.1]
PL8
  KUH140013_2412 (HysA) [BBN26305.1]
CE4
  KUH140013_1955 (IcaB) [BBN25849.1]
CE9
  KUH140013_1224 (NagA) [BBN25140.1]
CBM50
  KUH140013_1831 [BBN25727.1]
  KUH140013_0754 (LytN) [BBN24675.1]
  KUH140013_0517 (EbpS) [BBN24438.1]
  KUH140013_1170 [BBN25086.1]
CBM50+CBM50
  KUH140013_1260 [BBN25176.1]
CBM50+CBM50+CBM50
  KUH140013_1486 [BBN25382.1]